AGORA2 Turicimonas muris YL45: Pentose phosphate pathway
Organism: Turicimonas muris YL45
8 reactions and 7 genes.

1. Sedoheptulose 1,7-bisphosphate D-glyceraldehyde-3-phosphate-lyase (FBA3), EC 4.1.2.13
   Sedoheptulose 1,7-bisphosphate ⇌ Dihydroxyacetone phosphate + D-Erythrose 4-phosphate  (cytosol)
   Genes: ADH67_RS01215

2. Transaldolase (TALA), EC 2.2.1.2
   Glyceraldehyde 3-phosphate + Sedoheptulose 7-phosphate ⇌ D-Erythrose 4-phosphate + D-Fructose 6-phosphate  (cytosol)
   Genes: ADH67_RS06835

3. Transketolase (TKT2), EC 2.2.1.1
   D-Erythrose 4-phosphate + D-xylulose 5-phosphate(2-) ⇌ D-Fructose 6-phosphate + Glyceraldehyde 3-phosphate  (cytosol)
   Genes: ADH67_RS04705

4. Transketolase (TKT1), EC 2.2.1.1
   alpha-D-Ribose 5-phosphate + D-xylulose 5-phosphate(2-) ⇌ Glyceraldehyde 3-phosphate + Sedoheptulose 7-phosphate  (cytosol)
   Genes: ADH67_RS04705

5. Phosphoribosylpyrophosphate Synthetase (PRPPS), EC 2.7.6.1
   ATP + alpha-D-Ribose 5-phosphate ⇌ AMP + H+ + 5-Phospho-alpha-D-ribose 1-diphosphate  (cytosol)
   Genes: ADH67_RS04270

6. Ribose-5-Phosphate Isomerase (RPI), EC 5.3.1.6
   alpha-D-Ribose 5-phosphate ⇌ D-ribulose 5-phosphate(2-)  (cytosol)
   Genes: ADH67_RS05495

7. Ribulose 5-Phosphate 3-Epimerase (RPE), EC 5.1.3.1
   D-ribulose 5-phosphate(2-) ⇌ D-xylulose 5-phosphate(2-)  (cytosol)
   Genes: ADH67_RS09560

8. Xylulokinase (XYLK), EC 2.7.1.17
   ATP + D-xylulose → ADP + H+ + D-xylulose 5-phosphate(2-)  (cytosol)
   Genes: ADH67_RS12295

Genes: ADH67_RS01215, ADH67_RS04270, ADH67_RS09560, ADH67_RS05495, ADH67_RS06835, ADH67_RS04705, ADH67_RS12295